DTTP biosynthesis in Loktanella fryxellensis

Class: Pyrimidine metabolism. Proteins placed by automatic annotation (unreviewed entries).

Member: thymidylate synthase (FAD) (EC 2.1.1.148). Genes: thyX (SAMN04488003_14311, A0A1H8JV45)
  dUMP + (6R)-5,10-methylene-5,6,7,8-tetrahydrofolate + NADPH + H(+) = dTMP + (6S)-5,6,7,8-tetrahydrofolate + NADP(+) [RHEA:29043]
